Protoheme biosynthesis in Mannheimia varigena USDA-ARS-USMARC-1296

Class: Porphyrin-containing compound metabolism. Proteins placed by automatic annotation (unreviewed entries).

Sub-pathway: protoheme from protoporphyrin-IX
Step 1 of 1: protoporphyrin ferrochelatase (EC 4.98.1.1); coproporphyrin ferrochelatase (EC 4.99.1.9). Genes: hemH (X808_2910, W0QC72)
  heme b + 2 H(+) = protoporphyrin IX + Fe(2+) [RHEA:22584]
  Fe-coproporphyrin III + 2 H(+) = coproporphyrin III + Fe(2+) [RHEA:49572]

Not placed at a step:
Other members. Genes: X808_15040 (W0QBT9)
